Gluconeogenesis in Putridiphycobacter roseus

Class: Carbohydrate biosynthesis. Proteins placed by automatic annotation (unreviewed entries).

Member: triose-phosphate isomerase (EC 5.3.1.1). Genes: tpiA (DNU06_03830, A0A2W1N0K7)
  D-glyceraldehyde 3-phosphate = dihydroxyacetone phosphate [RHEA:18585]
Member: phosphoenolpyruvate carboxykinase (ATP) (EC 4.1.1.49). Genes: pckA (DNU06_07715, A0A2W1NF63)
  oxaloacetate + ATP = phosphoenolpyruvate + ADP + CO2 [RHEA:18617]
